Organism: Chlamydomonas reinhardtii
Source: MapMan bin assignment (MapMan 3, JGI v5.5)

Genes assigned to this bin (1):
- CHLRE_13g568650v5 (ribosomal protein S3a)

MapMan bin: protein > synthesis > ribosomal protein > eukaryotic > 40S subunit > S3A
Identifier: 29.2.1.2.1.53
Parent bin: protein > synthesis > ribosomal protein > eukaryotic > 40S subunit
